Glyoxylate and dicarboxylate metabolism in Oxalobacter formigenes HOxBLS
Subsystem of AGORA2 Oxalobacter formigenes HOxBLS, a genome-scale metabolic model of Oxalobacter formigenes HOxBLS, version 2.01. It holds 12 reactions and 9 genes.
Reactions are grouped by the subsystem they have in other AGORA2 strains.

1. Glycolaldehyde Dehydrogenase (GCALDD), EC 1.2.1.21
   glycolaldehyde + Water + Nicotinamide adenine dinucleotide -> glycolate + 2 proton + Nicotinamide adenine dinucleotide - reduced  (cytoplasm)
   Rhea 20004; KEGG R01333; MetaNetX MNXR100060

2. Glyoxylate synthase, reversible (GLXS), EC 2.3.3.9
   Coenzyme A + proton + L-malate <-> Acetyl-CoA + glyoxylate + Water  (cytoplasm)
   Genes: 556268.6.1830_45.peg
   MetaNetX MNXR3388

3. glyoxalate carboligase (GLXCL), EC 4.1.1.47
   2 glyoxylate + proton -> 2-Hydroxy-3-oxopropanoate + Carbon dioxide  (cytoplasm)
   Genes: 556268.6.peg.2140
   MetaNetX MNXR2736

4. hydroxypyruvate isomerase (HPYRI), EC 5.3.1.22
   3-hydroxypyruvate <-> 2-Hydroxy-3-oxopropanoate  (cytoplasm)
   Genes: 556268.6.peg.2139
   MetaNetX MNXR3014

5. tartronate semialdehyde reductase irreversible (TRSAR)
   2-Hydroxy-3-oxopropanoate + proton + Nicotinamide adenine dinucleotide - reduced -> D-glycerate + Nicotinamide adenine dinucleotide  (cytoplasm)
   Genes: 556268.6.peg.1915 or 556268.6.peg.2138

6. tartronate semialdehyde reductase, NADP (TRSARry), EC 1.1.1.60
   2-Hydroxy-3-oxopropanoate + proton + Nicotinamide adenine dinucleotide phosphate - reduced <-> D-glycerate + Nicotinamide adenine dinucleotide phosphate  (cytoplasm)
   Genes: 556268.6.peg.1915 or 556268.6.peg.2138
   MetaNetX MNXR6034

7. Glyoxylate Oxidase (GLXO1)
   glyoxylate + Water + Nicotinamide adenine dinucleotide -> 2 proton + Nicotinamide adenine dinucleotide - reduced + oxalate(2-)  (cytoplasm)
   Genes: 556268.6.peg.2624
   MetaNetX MNXR100304

8. Formyl-CoA transferase (FORMCOAT), EC 2.8.3.16
   formyl-CoA(4-) + proton + oxalate(2-) -> Formate + oxalyl-CoA  (cytoplasm)

9. Formate Dehydrogenase (FDH), EC 1.2.1.2
   Formate + Nicotinamide adenine dinucleotide -> Carbon dioxide + Nicotinamide adenine dinucleotide - reduced  (cytoplasm)
   Genes: 556268.6.peg.2630
   Rhea 15988; KEGG R00519; MetaNetX MNXR99475

10. Glycolate dehydrogenase (NAD) (GLYCLTDx), EC 1.1.1.26
   glyoxylate + proton + Nicotinamide adenine dinucleotide - reduced -> glycolate + Nicotinamide adenine dinucleotide  (cytoplasm)
   Genes: 556268.6.peg.2175
   MetaNetX MNXR2759

11. Glycolate Dehydrogenase (NADP) (GLYCLTDy), EC 1.1.1.79
   glyoxylate + proton + Nicotinamide adenine dinucleotide phosphate - reduced -> glycolate + Nicotinamide adenine dinucleotide phosphate  (cytoplasm)
   Genes: 556268.6.peg.2175
   Rhea 10995; KEGG R00465; MetaNetX MNXR100332

12. Phosphoglycolate Phosphatase (PGLYCP), EC 3.1.3.18
   2-phosphonatoglycolate(3-) + Water -> glycolate + hydrogenphosphate  (cytoplasm)
   Genes: 556268.6.peg.1972
   MetaNetX MNXR4193

Genes: 556268.6.peg.2630, 556268.6.peg.2140, 556268.6.peg.2624, 556268.6.1830_45.peg, 556268.6.peg.2175, 556268.6.peg.2139, 556268.6.peg.1972, 556268.6.peg.1915, 556268.6.peg.2138